Pathway: Propanoate metabolism - Raja brachyura (blonde ray)
KEGG pathway rbra00640
Organism: Raja brachyura (blonde ray)
Projected from a reference pathway through KEGG orthologs, so not all of it need apply to this organism.
Only part of this genome's gene assignments is listed here.
Class: Metabolism > Carbohydrate metabolism

## Reactions
* Propanoyl-CoA <=> Propenoyl-CoA. Propanoyl-CoA + Oxygen <=> Propenoyl-CoA + Hydrogen peroxide (R12356, EC 1.3.3.6). Catalysed by acyl-CoA oxidase: acox1 (145378927).
* Propanoyl-CoA => (S)-Methylmalonyl-CoA. ATP + Propanoyl-CoA + HCO3- <=> ADP + Orthophosphate + (S)-Methylmalonyl-CoA (R01859, EC 6.4.1.3). Catalysed by propionyl-CoA carboxylase beta subunit: pccb (145374050).
* (R)-Methylmalonyl-CoA <=> Succinyl-CoA (R00833, EC 5.4.99.2). Catalysed by methylmalonyl-CoA mutase: mmut (145367594).
* Propanoyl-CoA <=> Propionyladenylate. Propionyladenylate + CoA <=> AMP + Propanoyl-CoA (R00926, EC 6.2.1.1). Catalysed by acetyl-CoA synthetase: acss2 (145378345).
* Propionyladenylate <=> Propanoate. ATP + Propanoate <=> Diphosphate + Propionyladenylate (R01354, EC 6.2.1.1). Catalysed by acetyl-CoA synthetase: acss2.
* Thiamin diphosphate + 2-Oxobutanoate => 2-(alpha-Hydroxypropyl)thiamine diphosphate. 2-Oxobutanoate + Thiamin diphosphate <=> 2-(alpha-Hydroxypropyl)thiamine diphosphate + CO2 (R10996, EC 1.2.4.4). Catalysed by 2-oxoisovalerate dehydrogenase E1 component subunit alpha: bckdha (145385130).
* 2-(alpha-Hydroxypropyl)thiamine diphosphate + Enzyme N6-(lipoyl)lysine <=> Enzyme N6-(S-propyldihydrolipoyl)lysine + Thiamin diphosphate (R10997, EC 1.2.4.4). Catalysed by 2-oxoisovalerate dehydrogenase E1 component subunit alpha: bckdha.
* Enzyme N6-(dihydrolipoyl)lysine => Enzyme N6-(lipoyl)lysine. Enzyme N6-(dihydrolipoyl)lysine + NAD+ <=> Enzyme N6-(lipoyl)lysine + NADH + H+ (R07618, EC 1.8.1.4). Catalysed by dihydrolipoyl dehydrogenase: dld (145377059).
* Acetyl-CoA => Malonyl-CoA. ATP + Acetyl-CoA + HCO3- <=> ADP + Orthophosphate + Malonyl-CoA (R00742, EC 6.4.1.2). Catalysed by acetyl-CoA carboxylase / biotin carboxylase 2: acacb (145381441).
* Succinate <=> Succinyl-CoA. GTP + Succinate + CoA <=> GDP + Orthophosphate + Succinyl-CoA (R00432, EC 6.2.1.4). Catalysed by succinyl-CoA synthetase alpha subunit: suclg1 (145365499); succinyl-CoA synthetase beta subunit: LOC145372758 (145372758), LOC145373440 (145373440), suclg2 (145375402).
